L-threonine degradation via oxydo-reductase pathway in Rhizobium gallicum bv. gallicum R602sp

Class: Amino-acid degradation. Proteins placed by automatic annotation (unreviewed entries).

Sub-pathway: glycine from L-threonine
Step 1 of 2: L-threonine 3-dehydrogenase (EC 1.1.1.103). Genes: tdh (RGR602_CH02597, A0A0B4X1V5)
  L-threonine + NAD(+) = (2S)-2-amino-3-oxobutanoate + NADH + H(+) [RHEA:13161]
Step 2 of 2: glycine C-acetyltransferase (EC 2.3.1.29). Genes: kbl (RGR602_CH02598, A0A0B4X5F9), kbl (RGR602_PB00358, A0A0B4XAX6)
  glycine + acetyl-CoA = (2S)-2-amino-3-oxobutanoate + CoA [RHEA:20736]
